Urea cycle in Bacillus coahuilensis p1.1.43

Class: Nitrogen metabolism. Proteins placed by automatic annotation (unreviewed entries).

Sub-pathway: L-ornithine and urea from L-arginine
Step 1 of 1: arginase (EC 3.5.3.1). Genes: Q75_14005 (A0A147K5K4)
  L-arginine + H2O = urea + L-ornithine [RHEA:20569]
